Tricarboxylic acid cycle in Micromonospora costi

Class: Carbohydrate metabolism. Proteins placed by automatic annotation (unreviewed entries).

Sub-pathway: (S)-malate from fumarate
Step 1 of 1: fumarate hydratase (EC 4.2.1.2). Genes: fumC (D7193_20945, A0A3B0A1Z6)
  (S)-malate = fumarate + H2O [RHEA:12460]

Sub-pathway: oxaloacetate from (S)-malate (quinone route)
Step 1 of 1: malate dehydrogenase (quinone) (EC 1.1.5.4). Genes: mqo (D7193_11700, A0A3B0A7X7)
  (S)-malate + a quinone = a quinol + oxaloacetate [RHEA:46012]

Sub-pathway: isocitrate from oxaloacetate
Step 1 of 2: citrate synthase (unknown stereospecificity) (EC 2.3.3.16); citrate (Si)-synthase (EC 2.3.3.1). Genes: D7193_28595 (A0A3A9ZUH0)
  oxaloacetate + acetyl-CoA + H2O = citrate + CoA + H(+) [RHEA:16845]
Step 2 of 2: aconitate hydratase (EC 4.2.1.3). Genes: D7193_12895 (A0A3B0A4N4)
  citrate = D-threo-isocitrate [RHEA:10336]

Sub-pathway: succinyl-CoA from 2-oxoglutarate (dehydrogenase route)
Step 1 of 1: dihydrolipoyllysine-residue succinyltransferase (EC 2.3.1.61); oxoglutarate dehydrogenase (succinyl-transferring) (EC 1.2.4.2). Genes: D7193_17875 (A0A3B0A049)
  N(6)-[(R)-dihydrolipoyl]-L-lysyl-[protein] + succinyl-CoA = N(6)-[(R)-S(8)-succinyldihydrolipoyl]-L-lysyl-[protein] + CoA [RHEA:15213]
  N(6)-[(R)-lipoyl]-L-lysyl-[protein] + 2-oxoglutarate + H(+) = N(6)-[(R)-S(8)-succinyldihydrolipoyl]-L-lysyl-[protein] + CO2 [RHEA:12188]

Sub-pathway: succinate from succinyl-CoA (ligase route)
Step 1 of 1: succinate--CoA ligase (ADP-forming) (EC 6.2.1.5); succinate--CoA ligase (GDP-forming) (EC 6.2.1.4). Genes: sucC (D7193_18730, A0A3B0A088), sucD (D7193_18725, A0A3B0A416)
  succinate + ATP + CoA = succinyl-CoA + ADP + phosphate [RHEA:17661]
  GTP + succinate + CoA = succinyl-CoA + GDP + phosphate [RHEA:22120]

Not placed at a step:
Other members. Genes: D7193_31735 (A0A3A9ZNK6), D7193_09070 (A0A3B0AEA0)
